Pathway: D-Amino acid metabolism - Borreliella spielmanii
KEGG pathway bspi00470
Organism: Borreliella spielmanii (Prokaryotes > Bacteria > Spirochaetota > Borreliella)
Genes are placed on KEGG's reference pathway by orthology. The organism may not use every step.
Class: Metabolism > Metabolism of other amino acids

## Reactions
- L-Alanine <=> D-Alanine (R00401, EC 5.1.1.1). Catalysed by alanine racemase: alr (QIA25_01385).
- D-Alanine => D-Alanyl-D-alanine. ATP + 2 D-Alanine <=> ADP + Orthophosphate + D-Alanyl-D-alanine (R01150, EC 6.3.2.4). Catalysed by D-alanine-D-alanine ligase: QIA25_01580.
- D-Glutamate => UDP-N-acetylmuramoyl-L-alanyl-D-glutamate. ATP + UDP-N-acetylmuramoyl-L-alanine + D-Glutamate <=> ADP + Orthophosphate + UDP-N-acetylmuramoyl-L-alanyl-D-glutamate (R02783, EC 6.3.2.9). Catalysed by UDP-N-acetylmuramoylalanine--D-glutamate ligase: murD (QIA25_03520).
- L-Glutamate <=> D-Glutamate (R00260, EC 5.1.1.3). Catalysed by glutamate racemase: murI (QIA25_01100).
